Organism: Amborella trichopoda
Source: MapMan bin assignment (PLAZA 5.0)

Component KNOLLE (2):
ATR0332G042 ATR0796G247

Component SYP71 (2):
ATR0584G105, ATR0709G033

Component VAMP721/VAMP722 (3):
ATR0763G226, ATR0706G107, ATR0736G093

MapMan bin: Cell cycle organisation > cytokinesis > cell-plate formation > SNARE cell-plate vesicle fusion complex
Identifier: 13.4.2.3
Parent bin: Cell cycle organisation > cytokinesis > cell-plate formation
Child terms with annotated genes: Cell cycle organisation > cytokinesis > cell-plate formation > SNARE cell-plate vesicle fusion complex > Qa-SNARE component KNOLLE (2); Cell cycle organisation > cytokinesis > cell-plate formation > SNARE cell-plate vesicle fusion complex > Qc-SNARE component SYP71 (2); Cell cycle organisation > cytokinesis > cell-plate formation > SNARE cell-plate vesicle fusion complex > R-SNARE component VAMP721/VAMP722 (3)
